Glycerolipid metabolism in Sitta europaea

Class: Lipid metabolism. Proteins placed by automatic annotation (unreviewed entries).

Member: diacylglycerol kinase (ATP) (EC 2.7.1.107). Genes: Dgkh (SITEUR_R13917, A0A7L1UVN9)
  a 1,2-diacyl-sn-glycerol + ATP = a 1,2-diacyl-sn-glycero-3-phosphate + ADP + H(+) [RHEA:10272]
  1,2-di-(9Z-octadecenoyl)-sn-glycerol + ATP = 1,2-di-(9Z-octadecenoyl)-sn-glycero-3-phosphate + ADP + H(+) [RHEA:40327]
Member: diacylglycerol kinase (ATP) (EC 2.7.1.107). Genes: Dgkb_1 (SITEUR_R10628, A0A7L1VP75)
  a 1,2-diacyl-sn-glycerol + ATP = a 1,2-diacyl-sn-glycero-3-phosphate + ADP + H(+) [RHEA:10272]
  1,2-di-(9Z-octadecenoyl)-sn-glycerol + ATP = 1,2-di-(9Z-octadecenoyl)-sn-glycero-3-phosphate + ADP + H(+) [RHEA:40327]
  1-octadecanoyl-2-(5Z,8Z,11Z,14Z-eicosatetraenoyl)-sn-glycerol + ATP = 1-octadecanoyl-2-(5Z,8Z,11Z,14Z-eicosatetraenoyl)-sn-glycero-3-phosphate + ADP + H(+) [RHEA:40323]
  1,2-didecanoyl-sn-glycerol + ATP = 1,2-didecanoyl-sn-glycero-3-phosphate + ADP + H(+) [RHEA:43428]
Member: diacylglycerol kinase (ATP) (EC 2.7.1.107). Genes: Dgke (SITEUR_R02973, A0A7L1V107)
  a 1,2-diacyl-sn-glycerol + ATP = a 1,2-diacyl-sn-glycero-3-phosphate + ADP + H(+) [RHEA:10272]
  1,2-di-(9Z-octadecenoyl)-sn-glycerol + ATP = 1,2-di-(9Z-octadecenoyl)-sn-glycero-3-phosphate + ADP + H(+) [RHEA:40327]
  1-octadecanoyl-2-(9Z,12Z)-octadecadienoyl-sn-glycerol + ATP = 1-octadecanoyl-2-(9Z,12Z-octadecadienoyl)-sn-glycero-3-phosphate + ADP + H(+) [RHEA:40339]
  1,2-di-(5Z,8Z,11Z,14Z)-eicosatetraenoyl-sn-glycerol + ATP = 1,2-di-(5Z,8Z,11Z,14Z)-eicosatetraenoyl-sn-glycero-3-phosphate + ADP + H(+) [RHEA:40351]
  1-hexadecanoyl-2-(5Z,8Z,11Z,14Z-eicosatetraenoyl)-sn-glycerol + ATP = 1-hexadecanoyl-2-(5Z,8Z,11Z,14Z-eicosatetraenoyl)-sn-glycero-3-phosphate + ADP + H(+) [RHEA:40335]
  1-eicosanoyl-2-(5Z,8Z,11Z,14Z)-eicosatetraenoyl-sn-glycerol + ATP = 1-eicosanoyl-2-(5Z,8Z,11Z,14Z)-eicosatetraenoyl-sn-glycero-3-phosphate + ADP + H(+) [RHEA:40331]
  1,2-di-(9Z,12Z-octadecadienoyl)-sn-glycerol + ATP = 1,2-di-(9Z,12Z-octadecadienoyl)-sn-glycero-3-phosphate + ADP + H(+) [RHEA:40355]
Member: diacylglycerol kinase (ATP) (EC 2.7.1.107). Genes: Dgkd_0 (SITEUR_R13668, A0A7L1VKR9), Dgkd_1 (SITEUR_R10732, A0A7L1VN42)
  1,2-di-(9Z-octadecenoyl)-sn-glycerol + ATP = 1,2-di-(9Z-octadecenoyl)-sn-glycero-3-phosphate + ADP + H(+) [RHEA:40327]
  a 1,2-diacyl-sn-glycerol + ATP = a 1,2-diacyl-sn-glycero-3-phosphate + ADP + H(+) [RHEA:10272]
Member: diacylglycerol kinase (ATP) (EC 2.7.1.107); ceramide kinase (EC 2.7.1.138); acylglycerol kinase (EC 2.7.1.94). Genes: Agk (SITEUR_R09798, A0A7L1V218)
  1,2-di-(9Z-octadecenoyl)-sn-glycerol + ATP = 1,2-di-(9Z-octadecenoyl)-sn-glycero-3-phosphate + ADP + H(+) [RHEA:40327]
  a 1,2-diacyl-sn-glycerol + ATP = a 1,2-diacyl-sn-glycero-3-phosphate + ADP + H(+) [RHEA:10272]
  an N-acylsphing-4-enine + ATP = an N-acylsphing-4-enine 1-phosphate + ADP + H(+) [RHEA:17929]
  1-(9Z-octadecenoyl)-sn-glycerol + ATP = 1-(9Z-octadecenoyl)-sn-glycero-3-phosphate + ADP + H(+) [RHEA:41079]
  a 1-acyl-sn-glycerol + ATP = a 1-acyl-sn-glycero-3-phosphate + ADP + H(+) [RHEA:33747]
  1-(5Z,8Z,11Z,14Z-eicosatetraenoyl)-sn-glycerol + ATP = 1-(5Z,8Z,11Z,14Z-eicosatetraenoyl)-sn-glycero-3-phosphate + ADP + H(+) [RHEA:43328]
  a monoacylglycerol + ATP = a monoacyl-sn-glycero-3-phosphate + ADP + H(+) [RHEA:19293]
  a 2-acylglycerol + ATP = a 2-acyl-sn-glycerol 3-phosphate + ADP + H(+) [RHEA:39847]
  1-hexadecanoyl-sn-glycerol + ATP = 1-hexadecanoyl-sn-glycero-3-phosphate + ADP + H(+) [RHEA:43308]
  N-(hexanoyl)sphing-4-enine + ATP = N-hexanoylsphing-4-enine 1-phosphate + ADP + H(+) [RHEA:43312]
  2-(5Z,8Z,11Z,14Z-eicosatetraenoyl)-glycerol + ATP = 2-(5Z,8Z,11Z,14Z-eicosatetraenoyl)-sn-glycero-3-phosphate + ADP + H(+) [RHEA:43316]
Member: diacylglycerol kinase (ATP) (EC 2.7.1.107). Genes: Dgki (SITEUR_R09797, A0A7L1V319)
  1,2-di-(9Z-octadecenoyl)-sn-glycerol + ATP = 1,2-di-(9Z-octadecenoyl)-sn-glycero-3-phosphate + ADP + H(+) [RHEA:40327]
  a 1,2-diacyl-sn-glycerol + ATP = a 1,2-diacyl-sn-glycero-3-phosphate + ADP + H(+) [RHEA:10272]
  1-octadecanoyl-2-(5Z,8Z,11Z,14Z-eicosatetraenoyl)-sn-glycerol + ATP = 1-octadecanoyl-2-(5Z,8Z,11Z,14Z-eicosatetraenoyl)-sn-glycero-3-phosphate + ADP + H(+) [RHEA:40323]
Member: diacylglycerol kinase (ATP) (EC 2.7.1.107). Genes: Dgkb_0 (SITEUR_R10866, A0A7L1VDU7)
  1,2-di-(9Z-octadecenoyl)-sn-glycerol + ATP = 1,2-di-(9Z-octadecenoyl)-sn-glycero-3-phosphate + ADP + H(+) [RHEA:40327]
  a 1,2-diacyl-sn-glycerol + ATP = a 1,2-diacyl-sn-glycero-3-phosphate + ADP + H(+) [RHEA:10272]
  1-octadecanoyl-2-(5Z,8Z,11Z,14Z-eicosatetraenoyl)-sn-glycerol + ATP = 1-octadecanoyl-2-(5Z,8Z,11Z,14Z-eicosatetraenoyl)-sn-glycero-3-phosphate + ADP + H(+) [RHEA:40323]
  1,2-didecanoyl-sn-glycerol + ATP = 1,2-didecanoyl-sn-glycero-3-phosphate + ADP + H(+) [RHEA:43428]
Member: diacylglycerol kinase (ATP) (EC 2.7.1.107); alkylglycerol kinase (EC 2.7.1.93). Genes: Dgkz (SITEUR_R02642, A0A7L1VBN8)
  1,2-di-(9Z-octadecenoyl)-sn-glycerol + ATP = 1,2-di-(9Z-octadecenoyl)-sn-glycero-3-phosphate + ADP + H(+) [RHEA:40327]
  a 1,2-diacyl-sn-glycerol + ATP = a 1,2-diacyl-sn-glycero-3-phosphate + ADP + H(+) [RHEA:10272]
  1-octadecanoyl-2-(5Z,8Z,11Z,14Z-eicosatetraenoyl)-sn-glycerol + ATP = 1-octadecanoyl-2-(5Z,8Z,11Z,14Z-eicosatetraenoyl)-sn-glycero-3-phosphate + ADP + H(+) [RHEA:40323]
  1,2-didecanoyl-sn-glycerol + ATP = 1,2-didecanoyl-sn-glycero-3-phosphate + ADP + H(+) [RHEA:43428]
  1-O-hexadecyl-2-acetyl-sn-glycerol + ATP = 1-O-hexadecyl-2-acetyl-sn-glycero-3-phosphate + ADP + H(+) [RHEA:41676]
  1-O-hexadecyl-sn-glycerol + ATP = 1-O-hexadecyl-sn-glycero-3-phosphate + ADP + H(+) [RHEA:41672]
  a 1-O-alkyl-sn-glycerol + ATP = a 1-O-alkyl-sn-glycero-3-phosphate + ADP + H(+) [RHEA:16937]
  1-O-alkyl-2-acyl-sn-glycerol + ATP = 1-O-alkyl-2-acyl-sn-glycero-3-phosphate + ADP + H(+) [RHEA:44072]
  1-O-hexadecyl-2-(9Z-octadecenoyl)-sn-glycerol + ATP = 1-O-hexadecyl-2-(9Z-octadecenoyl)-sn-glycero-3-phosphate + ADP + H(+) [RHEA:40407]
  1-O-hexadecyl-2-(5Z,8Z,11Z,14Z-eicosatetraenoyl)-sn-glycerol + ATP = 1-O-hexadecyl-2-(5Z,8Z,11Z,14Z-eicosatetraenoyl)-sn-glycero-3-phosphate + ADP + H(+) [RHEA:40403]
  1-hexadecanoyl-2-(9Z-octadecenoyl)-sn-glycerol + ATP = 1-hexadecanoyl-2-(9Z-octadecenoyl)-sn-glycero-3-phosphate + ADP + H(+) [RHEA:43416]
  1-eicosanoyl-2-(5Z,8Z,11Z,14Z)-eicosatetraenoyl-sn-glycerol + ATP = 1-eicosanoyl-2-(5Z,8Z,11Z,14Z)-eicosatetraenoyl-sn-glycero-3-phosphate + ADP + H(+) [RHEA:40331]
  1,2-di-(5Z,8Z,11Z,14Z)-eicosatetraenoyl-sn-glycerol + ATP = 1,2-di-(5Z,8Z,11Z,14Z)-eicosatetraenoyl-sn-glycero-3-phosphate + ADP + H(+) [RHEA:40351]
  1-hexadecanoyl-2-(5Z,8Z,11Z,14Z-eicosatetraenoyl)-sn-glycerol + ATP = 1-hexadecanoyl-2-(5Z,8Z,11Z,14Z-eicosatetraenoyl)-sn-glycero-3-phosphate + ADP + H(+) [RHEA:40335]
  1,2-ditetradecanoyl-sn-glycerol + ATP = 1,2-ditetradecanoyl-sn-glycero-3-phosphate + ADP + H(+) [RHEA:43444]
  1-octadecanoyl-2-(4Z,7Z,10Z,13Z,16Z,19Z-docosahexaenoyl)-sn-glycerol + ATP = 1-octadecanoyl-2-(4Z,7Z,10Z,13Z,16Z,19Z-docosahexaenoyl)-sn-glycero-3-phosphate + ADP + H(+) [RHEA:40359]
  1-(9Z-octadecenoyl)-2-hexadecanoyl-sn-glycerol + ATP = 1-(9Z)-octadecenoyl-2-hexadecanoyl-sn-glycero-3-phosphate + ADP + H(+) [RHEA:43420]
  1-octadecanoyl-2-(9Z-octadecenoyl)-sn-glycerol + ATP = 1-octadecanoyl-2-(9Z-octadecenoyl)-sn-glycero-3-phosphate + ADP + H(+) [RHEA:43424]
